LPS core biosynthesis in Niastella yeongjuensis

Class: Bacterial outer membrane biogenesis. Proteins placed by automatic annotation (unreviewed entries).

Member: lipid IVA 3-deoxy-D-manno-octulosonic acid transferase (EC 2.4.99.12). Genes: A4H97_27640 (A0A1V9EYT8)
  lipid IVA (E. coli) + CMP-3-deoxy-beta-D-manno-octulosonate = alpha-Kdo-(2->6)-lipid IVA (E. coli) + CMP + H(+) [RHEA:28066]
